Organism: Sanguibacter inulinus. Proteins placed by automatic annotation (unreviewed entries).

Sub-pathway: phenylpyruvate from prephenate
Step 1 of 1: prephenate dehydratase (EC 4.2.1.51). Genes: HZZ10_13415 (A0A853EZ04)
  prephenate + H(+) = 3-phenylpyruvate + CO2 + H2O [RHEA:21648]

Pathway: L-phenylalanine biosynthesis (amino-acid biosynthesis) in Sanguibacter inulinus.
